Thiamine metabolism in Sodalis glossinidius str. 'morsitans'
Subsystem of KBase model GCF_000010085.1, a genome-scale metabolic model of Sodalis glossinidius str. 'morsitans'. It holds 6 reactions and 4 genes.
The model file names no subsystems; reactions are grouped by the subsystem or pathway that their identifiers have in BiGG, VMH, KEGG or MetaCyc, so a group may be only a fragment of its pathway.

reaction | equation | compartment | EC | gene rule | PMID
rxn03909_c0: 1-Deoxy-D-xylulose-5-phosphate pyruvate-lyase (carboxylating) | Pyruvate + H+ + Glyceraldehyde3-phosphate → CO2 + 1-deoxy-D-xylulose5-phosphate | cytosol | 2.2.1.7 | SGP1_RS05680 | -
rxn03075_c0: ATP:4-methyl-5-(2-hydroxyethyl)-thiazole 2-phosphotransferase | ATP + 4-Methyl-5--2-hydroxyethyl-thiazole ⇌ ADP + H+ + 4-Methyl-5--2-phosphoethyl-thiazole | cytosol | 2.7.1.50 | SGP1_RS15780 | -
rxn02305_c0: 2-methyl-4-amino-5-hydroxymethylpyrimidine-diphosphate:4-methyl-5-(2-phosphoethyl)-thiazole 2-methyl-4-aminopyridine-5-methenyltransferase | 4-Methyl-5--2-phosphoethyl-thiazole + 4-Amino-2-methyl-5-diphosphomethylpyrimidine → PPi + Thiamine phosphate | cytosol | 2.5.1.3 | - | -
rxn00438_c0: ATP:thiamin-phosphate phosphotransferase | ATP + H+ + Thiamine phosphate ⇌ ADP + TPP | cytosol | 2.7.4.16 | SGP1_RS05670 | -
rxn01538_c0: ATP:thiamine phosphotransferase | ATP + Thiamin ⇌ ADP + H+ + Thiamine phosphate | cytosol | 2.7.1.89 | SGP1_RS09215 | -
rxn03108_c0: ATP:4-amino-2-methyl-5-phosphomethylpyrimidine phosphotransferase | ATP + H+ + 4-Amino-5-phosphomethyl-2-methylpyrimidine → ADP + 4-Amino-2-methyl-5-diphosphomethylpyrimidine | cytosol | 2.7.4.7 | - | -